Nitrogen metabolism - Alistipes ihumii
KEGG pathway aiu00910
Organism: Alistipes ihumii (Prokaryotes > Bacteria > Bacteroidota > Alistipes)
Genes are placed on KEGG's reference pathway by orthology. The organism may not use every step.
Class: Metabolism > Energy metabolism

The biological process of the nitrogen cycle is a complex interplay among different microorganisms catalyzing different reactions, where nitrogen is found in various oxidation states ranging from +5 in nitrate to -3 in ammonia. The core nitrogen cycle involves four reduction pathways and two oxidation pathways. Nitrogen fixation is the process of reducing atmospheric molecular nitrogen to ammonia, a biologically useful reduced form incorporated into amino acids and other vital compounds. The ability of fixing atmospheric nitrogen by the nitrogenase enzyme complex is present in restricted prokaryotes (diazotrophs). The other reduction pathways are assimilatory nitrate reduction and dissimilatory nitrate reduction both for conversion to ammonia, and denitrification. Denitrification is a respiration in which nitrate or nitrite is reduced as a terminal electron acceptor under low oxygen or anoxic conditions, producing gaseous nitrogen compounds (N2, NO and N2O) to the atmosphere. The two oxidation pathways are nitrification and anaerobic ammonium oxidation (anammox). Nitrification is the oxidation of ammonia (NH3) with oxygen into nitrite followed by the oxidation of nitrite into nitrate. The first step is performed by ammonia-oxidizing microorganisms (e.g., Nitrosomonas and Nitrosococcus) and the second step by nitrite-oxidizing microorganisms (e.g., Nitrobacter). Anammox is a biochemical process of oxidizing ammonium (NH4+) into dinitrogen gas (N2) using nitrite as an electron acceptor. It occurs in the anammoxosome, a membrane bound compartment inside the cytoplasm, of anammox bacteria (e.g., Planctomycetes).

## Reactions
* Ammonia => L-Glutamine. ATP + L-Glutamate + Ammonia <=> ADP + Orthophosphate + L-Glutamine (R00253, EC 6.3.1.2). Catalysed by glutamine synthetase: NQ491_02635, NQ491_08625.
* L-Glutamate <=> Ammonia. L-Glutamate + NADP+ + H2O <=> 2-Oxoglutarate + Ammonia + NADPH + H+ (R00248, EC 1.4.1.13, 1.4.1.4). Catalysed by glutamate dehydrogenase (NADP+): gdhA (NQ491_08915), gdhA (NQ491_10400); glutamate synthase (NADPH) large chain: gltB (NQ491_08630); glutamate synthase (NADPH) small chain: gltA (NQ491_03670).
* L-Glutamine => L-Glutamate. 2 L-Glutamate + NADP+ <=> L-Glutamine + 2-Oxoglutarate + NADPH + H+ (R00114, EC 1.4.1.13). Catalysed by glutamate synthase (NADPH) large chain: gltB; glutamate synthase (NADPH) small chain: gltA.
* 2-Nitropropane => Nitrite. Ethylnitronate + Oxygen + Reduced FMN <=> Acetaldehyde + Nitrite + FMN + H2O (R00025, EC 1.13.12.16). Catalysed by nitronate monooxygenase: NQ491_10860.

## Compounds on the reference map, across all species
Oxygen; CO2; Ammonia; L-Glutamate; Formate; L-Glutamine; Nitrite; Carbamoyl phosphate; Hydroxylamine; Nitrate; HCO3-; Formamide; Nitric oxide; Nitrogen; Nitrile; Nitrous oxide; Cyanate; Carbamate; Hydrazine; Nitroalkane

## Related pathways
* Arginine biosynthesis; Alanine, aspartate and glutamate metabolism; Cyanoamino acid metabolism; Glyoxylate and dicarboxylate metabolism; Methane metabolism; Other carbon fixation pathways
